N(7)-methylguanine-tRNA biosynthesis in Mycobacterium riyadhense

Class: tRNA modification. Proteins placed by automatic annotation (unreviewed entries).

Member: tRNA (guanine(46)-N(7))-methyltransferase (EC 2.1.1.33). Genes: trmB (AWC22_10275, A0A1X2DFB0)
  guanosine(46) in tRNA + S-adenosyl-L-methionine = N(7)-methylguanosine(46) in tRNA + S-adenosyl-L-homocysteine [RHEA:42708]
